MapMan bin: Photosynthesis > photophosphorylation > ATP synthase complex > peripheral CF1 subcomplex > subunit beta
Species: Allium sativum
Database: MapMan bin assignment (PLAZA 5.0)
Identifier: 1.1.9.2.2
Parent bin: Photosynthesis > photophosphorylation > ATP synthase complex > peripheral CF1 subcomplex

Genes assigned to this bin (4):
Asa4G00083, Asa7G00666, Asa0G02553, Asa8G00885
